FAD biosynthesis in Pseudomonas moraviensis

Class: Cofactor biosynthesis. Proteins placed by automatic annotation (unreviewed entries).

Sub-pathway: FAD from FMN
Step 1 of 1: FAD synthase (EC 2.7.7.2); riboflavin kinase (EC 2.7.1.26). Genes: ribF (CKQ80_18395, A0A2A2PP05)
  FMN + ATP + H(+) = FAD + diphosphate [RHEA:17237]
  riboflavin + ATP = FMN + ADP + H(+) [RHEA:14357]
